Glycerophospholipid metabolism in Deinococcus radiophilus

Class: Membrane lipid metabolism. Proteins placed by automatic annotation (unreviewed entries).

Member: glycerol-3-phosphate dehydrogenase [NAD(P)(+)] (EC 1.1.1.94); glycerol-3-phosphate dehydrogenase (NAD(+)) (EC 1.1.1.8). Genes: gpsA (EJ104_01925, A0A3S0I921)
  sn-glycerol 3-phosphate + NAD(+) = dihydroxyacetone phosphate + NADH + H(+) [RHEA:11092]
  sn-glycerol 3-phosphate + NADP(+) = dihydroxyacetone phosphate + NADPH + H(+) [RHEA:11096]
